Histidine metabolism - Streptantibioticus cattleyicolor NRRL 8057 = DSM 46488
KEGG pathway scy00340
Organism: Streptantibioticus cattleyicolor NRRL 8057 = DSM 46488 (Prokaryotes > Bacteria > Actinomycetota > Streptantibioticus)
Genes are placed on KEGG's reference pathway by orthology. The organism may not use every step.
Class: Metabolism > Amino acid metabolism

Histidine biosynthesis, PRPP => histidine (module M00026, complete in this genome)
Step 1: 5-Phospho-alpha-D-ribose 1-diphosphate <=> 1-(5-Phospho-D-ribosyl)-ATP. 1-(5-Phospho-D-ribosyl)-ATP + Diphosphate <=> ATP + 5-Phospho-alpha-D-ribose 1-diphosphate (R01071, EC 2.4.2.17). Catalysed by ATP phosphoribosyltransferase: SCATT_53750.
Step 2: 1-(5-Phospho-D-ribosyl)-ATP => Phosphoribosyl-AMP. 1-(5-Phospho-D-ribosyl)-ATP + H2O <=> Phosphoribosyl-AMP + Diphosphate (R04035, EC 3.6.1.31). Catalysed by phosphoribosyl-ATP pyrophosphohydrolase: SCATT_53740.
Step 3: Phosphoribosyl-AMP => 5-(5-Phospho-D-ribosylaminoformimino)-1-(5-phosphoribosyl)-imidazole-4-carboxamide. Phosphoribosyl-AMP + H2O <=> 5-(5-Phospho-D-ribosylaminoformimino)-1-(5-phosphoribosyl)-imidazole-4-carboxamide (R04037, EC 3.5.4.19). Catalysed by phosphoribosyl-AMP cyclohydrolase: SCATT_11660.
Step 4: 5-(5-Phospho-D-ribosylaminoformimino)-1-(5-phosphoribosyl)-imidazole-4-carboxamide <=> N-(5'-Phospho-D-1'-ribulosylformimino)-5-amino-1-(5''-phospho-D-ribosyl)-4-imidazolecarboxamide (R04640, EC 5.3.1.16). Catalysed by phosphoribosyl isomerase A: SCATT_11680.
Step 5: N-(5'-Phospho-D-1'-ribulosylformimino)-5-amino-1-(5''-phospho-D-ribosyl)-4-imidazolecarboxamide => D-erythro-1-(Imidazol-4-yl)glycerol 3-phosphate. N-(5'-Phospho-D-1'-ribulosylformimino)-5-amino-1-(5''-phospho-D-ribosyl)-4-imidazolecarboxamide + L-Glutamine <=> D-erythro-1-(Imidazol-4-yl)glycerol 3-phosphate + 1-(5'-Phosphoribosyl)-5-amino-4-imidazolecarboxamide + L-Glutamate (R04558, EC 4.3.2.10). Catalysed by imidazole glycerol-phosphate synthase subunit HisF: SCATT_11650; imidazole glycerol-phosphate synthase subunit HisH: SCATT_11690.
Step 6: D-erythro-1-(Imidazol-4-yl)glycerol 3-phosphate => 3-(Imidazol-4-yl)-2-oxopropyl phosphate. D-erythro-1-(Imidazol-4-yl)glycerol 3-phosphate <=> 3-(Imidazol-4-yl)-2-oxopropyl phosphate + H2O (R03457, EC 4.2.1.19). Catalysed by imidazoleglycerol-phosphate dehydratase: SCATT_11710.
Step 7: 3-(Imidazol-4-yl)-2-oxopropyl phosphate <=> L-Histidinol phosphate. L-Histidinol phosphate + 2-Oxoglutarate <=> 3-(Imidazol-4-yl)-2-oxopropyl phosphate + L-Glutamate (R03243, EC 2.6.1.9). Catalysed by histidinol-phosphate aminotransferase: SCATT_02000, SCATT_10500, SCATT_11720, SCATT_31830.
Step 8: L-Histidinol phosphate => L-Histidinol. L-Histidinol phosphate + H2O <=> L-Histidinol + Orthophosphate (R03013, EC 3.1.3.15). Catalysed by histidinol-phosphatase: SCATT_40620.
Step 9: L-Histidinol => L-Histidinal. L-Histidinol + NAD+ <=> L-Histidinal + NADH + H+ (R03012, EC 1.1.1.23). Catalysed by histidinol dehydrogenase: SCATT_11730.
Step 10: L-Histidinal => L-Histidine. L-Histidinal + H2O + NAD+ <=> L-Histidine + NADH + H+ (R01163, EC 1.1.1.23). Catalysed by histidinol dehydrogenase: SCATT_11730.

Histidine degradation, histidine => N-formiminoglutamate => glutamate (module M00045, partly present)
Step 1: L-Histidine => Urocanate. L-Histidine <=> Urocanate + Ammonia (R01168, EC 4.3.1.3). Catalysed by histidine ammonia-lyase: SCATT_38140.
Step 2: Urocanate => 4-Imidazolone-5-propanoate. 4-Imidazolone-5-propanoate <=> Urocanate + H2O (R02914, EC 4.2.1.49). Catalysed by urocanate hydratase: SCATT_20720.
Step 3: 4-Imidazolone-5-propanoate => N-Formimino-L-glutamate. 4-Imidazolone-5-propanoate + H2O <=> N-Formimino-L-glutamate (R02288, EC 3.5.2.7). Catalysed by imidazolonepropionase: SCATT_20670.
Step 4: N-Formimino-L-glutamate => N-Formyl-L-glutamate. Reaction R02286. No gene is listed for this step.
Step 5: N-Formyl-L-glutamate => L-Glutamate. Reaction R00525. No gene is listed for this step.

Ergothioneine biosynthesis, bacteria, histidine => ergothioneine (module M01062, partly present)
Step 1: L-Glutamate + L-Cysteine => gamma-L-Glutamyl-L-cysteine. ATP + L-Glutamate + L-Cysteine <=> ADP + Orthophosphate + gamma-L-Glutamyl-L-cysteine (R00894, EC 6.3.2.2). Catalysed by glutamate---cysteine ligase: SCATT_46510.
Step 2: New starting compound: L-Histidine => Hercynine. L-Histidine + 3 S-Adenosyl-L-methionine + H+ <=> Hercynine + 3 S-Adenosyl-L-homocysteine (R01169, EC 2.1.1.44). Catalysed by L-histidine Nalpha-methyltransferase: SCATT_46540.
Step 3: gamma-L-Glutamyl-L-cysteine + Hercynine => gamma-L-Glutamyl-S-(hercyn-2-yl)-L-cysteine S-oxide. Hercynine + gamma-L-Glutamyl-L-cysteine + Oxygen <=> gamma-L-Glutamyl-S-(hercyn-2-yl)-L-cysteine S-oxide + H2O (R11013, EC 1.14.99.50). Catalysed by gamma-glutamyl hercynylcysteine S-oxide synthase: SCATT_46520.
Step 4: gamma-L-Glutamyl-S-(hercyn-2-yl)-L-cysteine S-oxide => S-(Hercyn-2-yl)-L-cysteine S-oxide. gamma-L-Glutamyl-S-(hercyn-2-yl)-L-cysteine S-oxide + H2O <=> S-(Hercyn-2-yl)-L-cysteine S-oxide + L-Glutamate (R11021, EC 3.5.1.118). Catalysed by gamma-glutamyl hercynylcysteine S-oxide hydrolase: SCATT_46530.
Step 5: S-(Hercyn-2-yl)-L-cysteine S-oxide => Ergothioneine. Reaction R11023. No gene is listed for this step.

Further reactions
Imidazole-4-acetaldehyde => Imidazole-4-acetate. Imidazole-4-acetaldehyde + NAD+ + H2O <=> Imidazole-4-acetate + NADH + H+ (R04065, EC 1.2.1.3). Catalysed by aldehyde dehydrogenase (NAD+): SCATT_09150, SCATT_14190, SCATT_37930, SCATT_54090, SCATT_p02470, SCATT_p10990.
L-Histidine => Histamine. L-Histidine <=> Histamine + CO2 (R01167, EC 4.1.1.22). Catalysed by histidine decarboxylase: SCATT_p16510.
N-Methylhistamine => Methylimidazole acetaldehyde. N-Methylhistamine + H2O + Oxygen <=> Methylimidazole acetaldehyde + Ammonia + Hydrogen peroxide (R04674, EC 1.4.3.4). Catalysed by monoamine oxidase: SCATT_p06130, SCATT_p08470.

Compounds on the reference map, across all species
L-Glutamate; 2-Oxoglutarate; L-Aspartate; 5-Phospho-alpha-D-ribose 1-diphosphate; L-Histidine; Carnosine; Histamine; N-Formimino-L-glutamate; Urocanate; L-Histidinol; N-Formyl-L-aspartate; N-Formyl-L-glutamate; L-Histidinol phosphate; N(pi)-Methyl-L-histidine; beta-Alanyl-N(pi)-methyl-L-histidine; 3-(Imidazol-4-yl)-2-oxopropyl phosphate; L-Histidinal; 1-(5-Phospho-D-ribosyl)-ATP; Phosphoribosyl-AMP; Imidazole-4-acetate; Imidazol-5-yl-pyruvate; N-Formimino-L-aspartate; 4-Imidazolone-5-propanoate; 1-(5-Phosphoribosyl)imidazole-4-acetate; D-erythro-1-(Imidazol-4-yl)glycerol 3-phosphate; 1-(5'-Phosphoribosyl)-5-amino-4-imidazolecarboxamide; 5-(5-Phospho-D-ribosylaminoformimino)-1-(5-phosphoribosyl)-imidazole-4-carboxamide; N-(5'-Phospho-D-1'-ribulosylformimino)-5-amino-1-(5''-phospho-D-ribosyl)-4-imidazolecarboxamide; N-Methylhistamine; Imidazole-4-acetaldehyde; (1-Ribosylimidazole)-4-acetate; 4-Imidazolone-5-acetate; 4-(beta-Acetylaminoethyl)imidazole; Hydantoin-5-propionate; Imidazole lactate; Ergothioneine; Thiourocanic acid; 4-Oxoglutaramate; Hercynine; Methylimidazole acetaldehyde; Methylimidazoleacetic acid; N-Carbamyl-L-glutamate; Isoglutamine; Formylisoglutamine; Dihydrourocanate; S-(Hercyn-2-yl)-L-cysteine S-oxide; gamma-L-Glutamyl-S-(hercyn-2-yl)-L-cysteine S-oxide

Modules complete in this genome
Histidine biosynthesis, PRPP => histidine (M00026)

Related pathways
Pentose phosphate pathway; Purine metabolism; Alanine, aspartate and glutamate metabolism
